One subsystem of KBase model GCF_001477655.1, a genome-scale metabolic model of Methanobrevibacter millerae: 8 reactions and 8 genes.
The model file names no subsystems; reactions are grouped by the subsystem or pathway that their identifiers have in BiGG, VMH, KEGG or MetaCyc, so a group may be only a fragment of its pathway.

1. acetyl-CoA:3-methyl-2-oxobutanoate C-acetyltransferase (thioester-hydrolysing, carboxymethyl-forming), EC 2.3.3.13, 4.1.3.12
   H2O + Acetyl-CoA + 3-Methyl-2-oxobutanoate -> CoA + H+ + 2-Isopropylmalate  (cytosol)
   Genes: SM9_RS00095 and SM9_RS03370
   KEGG R01213

2. 2-Isopropylmalate hydro-lyase, EC 4.2.1.33
   2-Isopropylmalate <-> H2O + 2-Isopropylmaleate  (cytosol)
   Genes: (hacB and SM9_RS11310) or hacA or (hacB and hacA and SM9_RS11310)
   KEGG R03968

3. 3-Isopropylmalate hydro-lyase, EC 4.2.1.33
   3-Isopropylmalate <-> H2O + 2-Isopropylmaleate  (cytosol)
   Genes: (hacB and SM9_RS11310) or hacA or (hacB and hacA and SM9_RS11310)
   KEGG R04001

4. (S)-2-Aceto-2-hydroxybutanoate:NADP+ oxidoreductase (isomerizing), EC 1.1.1.86, 5.4.99.3
   2-Aceto-2-hydroxybutanoate <-> (R)-3-Hydroxy-3-methyl-2-oxopentanoate  (cytosol)
   Genes: ilvC
   KEGG R05069

5. (R)-2,3-Dihydroxy-3-methylpentanoate:NADP+ oxidoreductase (isomerizing), EC 1.1.1.86
   NADP + 2,3-Dihydroxy-3-methylvalerate <-> NADPH + H+ + (R)-3-Hydroxy-3-methyl-2-oxopentanoate  (cytosol)
   Genes: ilvC
   KEGG R05068

6. 3-Isopropylmalate:NAD+ oxidoreductase, EC 1.1.1.85
   NAD + 3-Isopropylmalate <-> NADH + H+ + 2-isopropyl-3-oxosuccinate  (cytosol)
   Genes: SM9_RS11315
   KEGG R04426

7. (R)-2,3-Dihydroxy-3-methylpentanoate hydro-lyase, EC 4.2.1.9
   2,3-Dihydroxy-3-methylvalerate -> H2O + 3MOP  (cytosol)
   Genes: ilvD
   KEGG R05070

8. (R)-2,3-Dihydroxy-3-methylbutanoate:NADP+ oxidoreductase (isomerizing), EC 1.1.1.86
   NADP + 2,3-Dihydroxy-isovalerate <-> NADPH + H+ + 2-Oxo-3-hydroxyisovalerate  (cytosol)
   Genes: ilvC
   KEGG R04440

Subsystem: Valine, leucine and isoleucine biosynthesis